Amino sugar and nucleotide sugar metabolism - Corynebacterium terpenotabidum
KEGG pathway cter00520
Organism: Corynebacterium terpenotabidum (Prokaryotes > Bacteria > Actinomycetota > Corynebacterium)
Projected from a reference pathway through KEGG orthologs, so not all of it need apply to this organism.
Class: Metabolism > Glycan biosynthesis and metabolism

## UDP-MurNAc biosynthesis, Fru-6P => UDP-MurNAc (module M00995, complete in this genome)
Step 1: D-Fructose 6-phosphate => D-Glucosamine 6-phosphate. L-Glutamine + D-Fructose 6-phosphate <=> L-Glutamate + D-Glucosamine 6-phosphate (R00768, EC 2.6.1.16). Catalysed by glutamine---fructose-6-phosphate transaminase (isomerizing): A606_09330.
Step 2: D-Glucosamine 6-phosphate <=> alpha-D-Glucosamine 1-phosphate. alpha-D-Glucosamine 1-phosphate <=> D-Glucosamine 6-phosphate (R02060, EC 5.4.2.10). Catalysed by phosphoglucosamine mutase: glmM (A606_09355).
Step 3: alpha-D-Glucosamine 1-phosphate => N-Acetyl-alpha-D-glucosamine 1-phosphate. Acetyl-CoA + alpha-D-Glucosamine 1-phosphate <=> CoA + N-Acetyl-alpha-D-glucosamine 1-phosphate (R05332, EC 2.3.1.157). Catalysed by bifunctional UDP-N-acetylglucosamine pyrophosphorylase / glucosamine-1-phosphate N-acetyltransferase: glmU (A606_08070).
Step 4: N-Acetyl-alpha-D-glucosamine 1-phosphate => UDP-N-acetyl-alpha-D-glucosamine. UTP + N-Acetyl-alpha-D-glucosamine 1-phosphate <=> Diphosphate + UDP-N-acetyl-alpha-D-glucosamine (R00416, EC 2.7.7.23). Catalysed by bifunctional UDP-N-acetylglucosamine pyrophosphorylase / glucosamine-1-phosphate N-acetyltransferase: glmU.
Step 5: UDP-N-acetyl-alpha-D-glucosamine => UDP-N-acetyl-3-(1-carboxyvinyl)-D-glucosamine. Phosphoenolpyruvate + UDP-N-acetyl-alpha-D-glucosamine <=> UDP-N-acetyl-3-(1-carboxyvinyl)-D-glucosamine + Orthophosphate (R00660, EC 2.5.1.7). Catalysed by UDP-N-acetylglucosamine 1-carboxyvinyltransferase: A606_02710.
Step 6: UDP-N-acetyl-3-(1-carboxyvinyl)-D-glucosamine => UDP-N-acetylmuramate. UDP-N-acetylmuramate + NAD+ <=> UDP-N-acetyl-3-(1-carboxyvinyl)-D-glucosamine + NADH + H+ (R03191, EC 1.3.1.98). Catalysed by UDP-N-acetylmuramate dehydrogenase: murB (A606_10200). Alternatively: UDP-N-acetylmuramate + NADP+ <=> UDP-N-acetyl-3-(1-carboxyvinyl)-D-glucosamine + NADPH + H+ (R03192, EC 1.3.1.98). Catalysed by UDP-N-acetylmuramate dehydrogenase: murB.

## GDP-Man biosynthesis, Fru-6P => GDP-Man (module M01000, complete in this genome)
Step 1: D-Fructose 6-phosphate <=> D-Mannose 6-phosphate. D-Mannose 6-phosphate <=> D-Fructose 6-phosphate (R00772, EC 5.3.1.8). Catalysed by mannose-6-phosphate isomerase: A606_08750.
Step 2: D-Mannose 6-phosphate <=> D-Mannose 1-phosphate (R01818, EC 5.4.2.8). Catalysed by phosphomannomutase: manB (A606_08755), A606_08930.
Step 3: D-Mannose 1-phosphate <=> GDP-mannose. GTP + D-Mannose 1-phosphate <=> Diphosphate + GDP-mannose (R00885, EC 2.7.7.13). Catalysed by mannose-1-phosphate guanylyltransferase: A606_08775.

## UDP-Galf biosynthesis, UDP-Glc => UDP-Galf (module M01004, complete in this genome)
Step 1: UDP-glucose <=> UDP-alpha-D-galactose (R00291, EC 5.1.3.2). Catalysed by UDP-glucose 4-epimerase: A606_06330.
Step 2: UDP-alpha-D-galactose <=> UDP-alpha-D-galactofuranose (R00505, EC 5.4.99.9). Catalysed by UDP-galactopyranose mutase: A606_00960.

## UDP-Glc biosynthesis, Glc => UDP-Glc (module M00549, partly present)
Step 1: alpha-D-Glucose => alpha-D-Glucose 6-phosphate. ATP + alpha-D-Glucose <=> ADP + alpha-D-Glucose 6-phosphate (R01786, EC 2.7.1.2). Catalysed by glucokinase: A606_04555. Alternatively: Polyphosphate + alpha-D-Glucose <=> Polyphosphate + alpha-D-Glucose 6-phosphate (R02189, EC 2.7.1.63). Catalysed by polyphosphate glucokinase: A606_06280.
Step 2: alpha-D-Glucose 6-phosphate <=> D-Glucose 1-phosphate. Reaction R00959. No gene is listed for this step.
Step 3: D-Glucose 1-phosphate <=> UDP-glucose. UTP + D-Glucose 1-phosphate <=> Diphosphate + UDP-glucose (R00289, EC 2.7.7.9). Catalysed by UTP--glucose-1-phosphate uridylyltransferase: A606_08275.

## Further reactions
* UDP-glucose => UDP-glucuronate. UDP-glucose + H2O + 2 NAD+ <=> UDP-glucuronate + 2 NADH + 2 H+ (R00286, EC 1.1.1.22). Catalysed by UDPglucose 6-dehydrogenase: A606_01315.
* N-Acetyl-D-glucosamine => N-Acetyl-D-glucosamine 6-phosphate. Protein N(pi)-phospho-L-histidine + N-Acetyl-D-glucosamine <=> Protein histidine + N-Acetyl-D-glucosamine 6-phosphate (R05199, EC 2.7.1.193). Catalysed by sugar PTS system EIIA component: A606_01470.
* Chitobiose => N-Acetyl-D-glucosamine. Chitobiose + H2O <=> 2 N-Acetyl-D-glucosamine (R00022, EC 3.2.1.52). Catalysed by beta-N-acetylhexosaminidase: A606_01245.
* N-Acetylmuramate => N-Acetylmuramic acid 6-phosphate. N-Acetylmuramate + Protein N(pi)-phospho-L-histidine <=> N-Acetylmuramic acid 6-phosphate + Protein histidine (R08559, EC 2.7.1.192). Catalysed by sugar PTS system EIIA component: A606_01470.
* alpha-D-Glucose 6-phosphate <=> beta-D-Fructose 6-phosphate (R02740, EC 5.3.1.9). Catalysed by glucose-6-phosphate isomerase: pgi (A606_02970).
* alpha-D-Glucose 6-phosphate <=> D-Fructose 6-phosphate (R13199, EC 5.3.1.9). Catalysed by glucose-6-phosphate isomerase: pgi.
* D-Glucose 1-phosphate <=> ADP-glucose. ATP + D-Glucose 1-phosphate <=> Diphosphate + ADP-glucose (R00948, EC 2.7.7.27). Catalysed by glucose-1-phosphate adenylyltransferase: glgC (A606_02990).
* UDP-L-arabinose <=> UDP-L-arabinofuranose (R09009, EC 5.4.99.9). Catalysed by UDP-galactopyranose mutase: A606_00960.
* D-Glucose => alpha-D-Glucose 6-phosphate. Protein N(pi)-phospho-L-histidine + D-Glucose <=> Protein histidine + alpha-D-Glucose 6-phosphate (R02738, EC 2.7.1.199). Catalysed by sugar PTS system EIIA component: A606_01470.

## Modules complete in this genome
* UDP-GlcNAc biosynthesis, prokaryotes, Fru-6P => UDP-GlcNAc (M00909)
* UDP-MurNAc biosynthesis, Fru-6P => UDP-MurNAc (M00995)
* UDP-Galf biosynthesis, UDP-Glc => UDP-Galf (M01004)
* GDP-Man biosynthesis, Fru-6P => GDP-Man (M01000)
